GMP biosynthesis in Microbacterium esteraromaticum

Class: Purine metabolism. Proteins placed by automatic annotation (unreviewed entries).

Sub-pathway: GMP from XMP (L-Gln route)
Step 1 of 1: GMP synthase (glutamine-hydrolyzing) (EC 6.3.5.2). Genes: guaA (FM104_05610, A0A1R4J667)
  XMP + L-glutamine + ATP + H2O = GMP + L-glutamate + AMP + diphosphate + 2 H(+) [RHEA:11680]
